RNA biosynthesis > RNA polymerase II-dependent transcription > transcription co-activation > MEDIATOR complex > tail module > component MED2/MED29/MED32
Musa acuminata, MapMan bin assignment (PLAZA 5.0)

Identifier: 15.3.4.4.3.1
Parent bin: RNA biosynthesis > RNA polymerase II-dependent transcription > transcription co-activation > MEDIATOR complex > tail module

Genes assigned to this bin (5):
Ma02_g05670, Ma03_g27250, Ma08_g05110, Ma10_g08050, Ma10_g08060
